Fatty acid beta-oxidation in Botryotinia convoluta

Class: Lipid metabolism. Proteins placed by automatic annotation (unreviewed entries).

Member: enoyl-CoA hydratase 2 (EC 4.2.1.119); (3R)-hydroxyacyl-CoA dehydrogenase (EC 1.1.1.n12). Genes: BCON_0005g00020 (A0A4Z1J7F0)
  a (3R)-3-hydroxyacyl-CoA = a (2E)-enoyl-CoA + H2O [RHEA:26526]
  a (3R)-3-hydroxyacyl-CoA + NAD(+) = a 3-oxoacyl-CoA + NADH + H(+) [RHEA:32711]
Other members. Genes: BCON_0167g00280 (A0A4Z1HQQ6)
